Menaquinone biosynthesis in Halapricum salinum

Class: Quinol/quinone metabolism. Proteins placed by automatic annotation (unreviewed entries).

Sub-pathway: menaquinol from 1,4-dihydroxy-2-naphthoate
Step 1 of 2: 1,4-dihydroxy-2-naphthoate polyprenyltransferase (EC 2.5.1.74). Genes: menA (DV733_00840, A0A4D6H9H8)
  an all-trans-polyprenyl diphosphate + 1,4-dihydroxy-2-naphthoate + H(+) = a 2-demethylmenaquinol + CO2 + diphosphate [RHEA:26478]

Not placed at a step:
Member: o-succinylbenzoate synthase (EC 4.2.1.113). Genes: menC (DV733_00845, A0A4D6HAQ5)
  (1R,6R)-6-hydroxy-2-succinyl-cyclohexa-2,4-diene-1-carboxylate = 2-succinylbenzoate + H2O [RHEA:10196]
Member: 2-succinyl-5-enolpyruvyl-6-hydroxy-3-cyclohexene-1-carboxylic-acid synthase (EC 2.2.1.9). Genes: menD (DV733_13840, A0A4D6HHS8)
  isochorismate + 2-oxoglutarate + H(+) = 5-enolpyruvoyl-6-hydroxy-2-succinyl-cyclohex-3-ene-1-carboxylate + CO2 [RHEA:25593]
Member: 1,4-dihydroxy-2-naphthoyl-CoA synthase (EC 4.1.3.36). Genes: menB (DV733_13830, A0A4D6HFE4)
  2-succinylbenzoyl-CoA + H(+) = 1,4-dihydroxy-2-naphthoyl-CoA + H2O [RHEA:26562]
Other members. Genes: DV733_15465 (A0A4D6HHA2)
